Pathway: Gastric cancer - Dipodomys ordii (Ord's kangaroo rat)
KEGG pathway dord05226
Organism: Dipodomys ordii (Ord's kangaroo rat) (Eukaryotes > Animals > Mammals > Rodents)
Projected from a reference pathway through KEGG orthologs, so not all of it need apply to this organism.
Class: Human Diseases > Cancer: specific types

[Interactions and regulation (reference wiring, genes placed by orthology)]
  Cdx2 induces expression of Cdh17, Reg4 and Abcb1/105992917 [ABCB1].
  Wnt1 group (Wnt1, Wnt2, Wnt2b, Wnt3a, Wnt3, Wnt4, Wnt5a, Wnt6, Wnt7a, Wnt7b, Wnt9a, Wnt9b, Wnt10b, Wnt10a, Wnt11, Wnt16) activates the complex of Lrp5/Lrp6 + Fzd7 group (Fzd7, Fzd1, Fzd2, Fzd3, Fzd4, Fzd8, Fzd5, Fzd6, Fzd10, Fzd9).
  Fzd7 group activates Dvl2/Dvl1/Dvl3.
  Dvl2/Dvl1/Dvl3 binds Frat1/Frat2.
  Dvl2/Dvl1/Dvl3 inhibits Gsk3b.
  The complex of Axin1/Axin2 + Apc/Apc2 + Gsk3b inhibits Csnk1a1/105997857 [CSNK1A] by phosphorylation.
  Retinoate/9-cis-Retinoic acid activates the complex of Rarb + Rxra/Rxrb/Rxrg (this link is lost in the disease state).
  Tcf7 group (Tcf7, Tcf7l1, Tcf7l2, Lef1) induces expression of Myc and Ccnd1.
  Tp53 has lost its interaction with Cdkn1a, Gadd45a/Gadd45b/Gadd45g, Bax, Bak1, Ddb2 and Polk.
  Egf activates the complex of Erbb2 + Egfr.
  The complex of Erbb2 + Egfr activates Shc1 group (Shc1, Shc2, Shc3, Shc4) and Pik3cd group (Pik3cd, Pik3cb, Pik3ca, Pik3r1, Pik3r3, 106000559 [PIK3CA_B_D]).
  Shc1 group activates Grb2.
  Grb2 activates Sos2/Sos1.
  Sos2/Sos1 activates Hras/Kras/Nras.
  Hras/Kras/Nras activates Araf/Braf/Raf1.
  Araf/Braf/Raf1 activates Map2k1/Map2k2 by phosphorylation.
  Map2k1/Map2k2 activates Mapk3/Mapk1 by phosphorylation.
  Pik3cd group activates Phosphatidylinositol-3,4,5-trisphosphate.
  Phosphatidylinositol-3,4,5-trisphosphate activates Akt1/Akt3/Akt2.
  Akt1/Akt3/Akt2 indirectly activates Mtor.
  Akt1/Akt3/Akt2 inhibits Tp53 by phosphorylation.
  Tp53 inhibits Bcl2.
  Mtor activates Rps6kb1/Rps6kb2/106001479 [RPS6KB].
  Tert activates DNA.
  Tgfb1/Tgfb2/Tgfb3 activates the complex of Tgfbr1 + Tgfbr2.
  The complex of Tgfbr1 + Tgfbr2 has lost its interaction with Smad2/Smad3.
  Smad2/Smad3 binds Smad4.
  Smad2/Smad3 induces expression of 105988954 [CDKN2B] and Cdkn1a (this link is lost in the disease state).
  Cdkn1b inhibits the complex of Ccne2/Ccne1 + Cdk2 (this link is lost in the disease state).
  The complex of Ccne2/Ccne1 + Cdk2 phosphorylates Rb1.
  Rb1 dissociates from E2f1/E2f2/E2f3.
  Cdh1 binds Ctnna3/Ctnna1/Ctnna2 and Jup.
  Hgf activates Met.
  Met activates Grb2 and Gab1.
  Gab1 activates Pik3cd group.
  Akt1/Akt3/Akt2 inhibits Gsk3b.
  Fgf1 group (Fgf1, Fgf2, Fgf7, Fgf8, Fgf10, Fgf5, Fgf4, Fgf22, Fgf6, Fgf20, Fgf18, Fgf16, Fgf9, Fgf17, Fgf21) activates Fgfr2.
  Fgfr2 activates Grb2 and Gab1.
  Tert activates DNA.
  Tp53 induces expression of Cdkn1a, Gadd45a/Gadd45b/Gadd45g, Bax, Bak1, Ddb2 and Polk (this link is lost in the disease state).

[Genes]
  Wnt2 (105988348): wingless-type MMTV integration site family, member 2 [K00182]
  Wnt2b (105991918): wingless-type MMTV integration site family, member 2 [K00182]
  Wnt3a (105985164): protein Wnt-3a [K00312]
  Wnt3 (105998530): proto-oncogene Wnt-3 [K00312]
  Wnt4 (105998559): wingless-type MMTV integration site family, member 4 [K00408]
  Wnt5a (105996612): wingless-type MMTV integration site family, member 5 [K00444]
  Wnt6 (106003030): wingless-type MMTV integration site family, member 6 [K00445]
  Wnt7a (105981319): wingless-type MMTV integration site family, member 7 [K00572]
  Wnt7b (105992736): wingless-type MMTV integration site family, member 7 [K00572]
  Pik3cd (105999080): phosphatidylinositol 4,5-bisphosphate 3-kinase catalytic subunit delta isoform isoform X1 [K00922; EC 2.7.1.153]
  Pik3cb (105999614): phosphatidylinositol 4,5-bisphosphate 3-kinase catalytic subunit beta isoform [K00922; EC 2.7.1.153]
  106000559: phosphatidylinositol 4,5-bisphosphate 3-kinase catalytic subunit delta isoform-like isoform X1 [K00922; EC 2.7.1.153]
  Pik3ca (106001473): phosphatidylinositol 4,5-bisphosphate 3-kinase catalytic subunit alpha isoform isoform X1 [K00922; EC 2.7.1.153]
  Wnt9a (105985165): wingless-type MMTV integration site family, member 9 [K01064]
  Wnt9b (105998517): wingless-type MMTV integration site family, member 9 [K01064]
  Wnt10b (105987493): wingless-type MMTV integration site family, member 10 [K01357]
  Wnt10a (106001405): wingless-type MMTV integration site family, member 10 [K01357]
  Wnt11 (105983983): wingless-type MMTV integration site family, member 11 [K01384]
  Wnt16 (105988365): wingless-type MMTV integration site family, member 16 [K01558]
  Apc (105988701): adenomatous polyposis coli protein isoform X1 [K02085]
  Apc2 (105990328): adenomatous polyposis coli protein 2 [K02085]
  Axin1 (105982203): axin-1 [K02157]
  Bax (105994373): apoptosis regulator BAX [K02159]
  Bcl2 (105987599): apoptosis regulator Bcl-2 [K02161]
  Cdk2 (105990005): cyclin-dependent kinase 2 isoform X1 [K02206; EC 2.7.11.22]
  Fzd2 (105997502): frizzled 2 [K02235]
  Fzd3 (105991571): frizzled-3 [K02329]
  Dvl2 (105983459): segment polarity protein dishevelled [K02353]
  Dvl1 (105997083): segment polarity protein dishevelled [K02353]
  Dvl3 (105998365): segment polarity protein dishevelled [K02353]
  Fzd4 (105984094): frizzled 4 [K02354]
  Fzd8 (105980385): frizzled 5/8 [K02375]
  Fzd5 (105995255): frizzled 5/8 [K02375]
  Fzd6 (105982859): frizzled 6 [K02376]
  Fzd7 (105982596): frizzled 1/7 [K02432]
  Fzd1 (105992973): frizzled 1/7 [K02432]
  Tcf7 (105996789): transcription factor 7 isoform X1 [K02620]
  Pik3r1 (105985370): phosphatidylinositol 3-kinase regulatory subunit alpha isoform X1 [K02649]
  Pik3r3 (105986178): phosphatidylinositol 3-kinase regulatory subunit gamma [K02649]
  Hras (105998617): GTPase HRas isoform X1 [K02833]
  Fzd10 (105990599): frizzled 9/10 [K02842]
  Fzd9 (105997310): frizzled 9/10 [K02842]
  Lrp5 (105989237): low density lipoprotein receptor-related protein 5/6 [K03068]
  Lrp6 (105992282): low density lipoprotein receptor-related protein 5/6 [K03068]
  Frat1 (105986579): frequently rearranged in advanced T-cell lymphomas 1 [K03069]
  Gsk3b (105987982): glycogen synthase kinase-3 beta isoform X1 [K03083; EC 2.7.11.26]
  Frat2 (105986580): frequently rearranged in advanced T-cell lymphomas 2 [K03096]
  Sos2 (105982575): son of sevenless homolog 2 [K03099]
  Sos1 (105986795): son of sevenless homolog 1 [K03099]
  Wnt1 (105987495): wingless-type MMTV integration site family, member 1 [K03209]
  Polk (105992438): DNA polymerase kappa isoform X1 [K03511; EC 2.7.7.7]
  Egf (105991200): pro-epidermal growth factor [K04357]
  Fgf7 (105981202): fibroblast growth factor 7 [K04358]
  Fgf8 (105986663): fibroblast growth factor 8 [K04358]
  Fgf10 (105987347): fibroblast growth factor 10 [K04358]
  Fgf5 (105988531): fibroblast growth factor 5 [K04358]
  Fgf4 (105989063): fibroblast growth factor 4 [K04358]
  Fgf22 (105990401): fibroblast growth factor 22 [K04358]
  Fgf6 (105991042): fibroblast growth factor 6 [K04358]
  Fgf20 (105992369): fibroblast growth factor 20 [K04358]
  Fgf18 (105994945): fibroblast growth factor 18 [K04358]
  Fgf16 (105995229): fibroblast growth factor 16 [K04358]
  Fgf9 (105995460): fibroblast growth factor 9 [K04358]
  Fgf17 (105999423): fibroblast growth factor 17 isoform X1 [K04358]
  Egfr (106000675): epidermal growth factor receptor [K04361; EC 2.7.10.1]
  Grb2 (106003155): growth factor receptor-bound protein 2 [K04364]
  Braf (105989470): serine/threonine-protein kinase B-raf [K04365; EC 2.7.11.1]
  Raf1 (105981244): RAF proto-oncogene serine/threonine-protein kinase [K04366; EC 2.7.11.1]
  Map2k1 (105981136): dual specificity mitogen-activated protein kinase kinase 1 [K04368; EC 2.7.12.2]
  Map2k2 (105990471): dual specificity mitogen-activated protein kinase kinase 2 [K04369; EC 2.7.12.2]
  Mapk3 (105981830): mitogen-activated protein kinase 3 [K04371; EC 2.7.11.24]
  Mapk1 (105997225): mitogen-activated protein kinase 1 [K04371; EC 2.7.11.24]
  Myc (105992358): myc proto-oncogene protein [K04377]
  Axin2 (106000715): axin-2 [K04385]
  Tgfbr2 (105994860): TGF-beta receptor type-2 [K04388; EC 2.7.11.30]
  Gadd45a (105988868): growth arrest and DNA damage-inducible protein GADD45 alpha [K04402]
  Gadd45b (105990235): growth arrest and DNA damage-inducible protein GADD45 beta [K04402]
  Gadd45g (106001326): growth arrest and DNA damage-inducible protein GADD45 gamma [K04402]
  Tp53 (105983546): cellular tumor antigen p53 isoform X1 [K04451]
  Akt1 (105983045): RAC-alpha serine/threonine-protein kinase [K04456; EC 2.7.11.1]
  Akt3 (105986533): RAC-gamma serine/threonine-protein kinase isoform X1 [K04456; EC 2.7.11.1]
  Akt2 (105998099): RAC-beta serine/threonine-protein kinase [K04456; EC 2.7.11.1]
  Tcf7l1 (106000204): transcription factor 7-like 1 [K04490]
  Tcf7l2 (105986725): transcription factor 7-like 2 [K04491]
  Lef1 (105991153): lymphoid enhancer-binding factor 1 [K04492]
  Smad2 (105987654): mothers against decapentaplegic homolog 2 isoform X1 [K04500]
  Smad4 (105987581): mothers against decapentaplegic homolog 4 [K04501]
  Ccnd1 (105989065): G1/S-specific cyclin-D1 [K04503]
  Tgfbr1 (105990763): TGF-beta receptor type-1 [K04674; EC 2.7.11.30]
  105988954: cyclin-dependent kinase 4 inhibitor B-like [K04685]
  Rps6kb1 (105983479): ribosomal protein S6 kinase beta-1 isoform X1 [K04688; EC 2.7.11.1]
  Rps6kb2 (105989224): ribosomal protein S6 kinase beta-2 [K04688; EC 2.7.11.1]
  106001479: ribosomal protein S6 kinase beta-1 [K04688; EC 2.7.11.1]
  Erbb2 (106003227): receptor tyrosine-protein kinase erbB-2 [K05083; EC 2.7.10.1]
  Fgfr2 (105989771): fibroblast growth factor receptor 2 isoform X1 [K05093; EC 2.7.10.1]
  Met (105988408): hepatocyte growth factor receptor [K05099; EC 2.7.10.1]
  Hgf (105992969): hepatocyte growth factor isoform X1 [K05460]
  105992917: multidrug resistance protein 1-like [K05658; EC 7.6.2.2]
  Abcb1 (105992960): multidrug resistance protein 1 [K05658; EC 7.6.2.2]
  Cdh1 (105982885): cadherin 1, type 1, E-cadherin [K05689]
  Ctnna3 (105986268): catenin alpha [K05691]
  Ctnna1 (105988712): catenin alpha [K05691]
  Ctnna2 (105997398): catenin alpha [K05691]
  Shc1 (105984949): SHC-transforming protein 1 isoform X1 [K06279]
  Rb1 (105980484): retinoblastoma-associated protein isoform X1 [K06618]
  E2f3 (105996367): transcription factor E2F3 isoform X1 [K06620]
  Cdkn1b (105992216): cyclin-dependent kinase inhibitor 1B [K06624]
  Cdkn1a (105995758): cyclin-dependent kinase inhibitor 1 [K06625]
  Ccne2 (105982827): G1/S-specific cyclin-E2 isoform X1 [K06626]
  Ccne1 (105993146): G1/S-specific cyclin-E1 [K06626]
  Cdh17 (105982726): cadherin 17, LI cadherin [K06811]
  Mtor (105997410): serine/threonine-protein kinase mTOR [K07203; EC 2.7.11.1]
  Kras (105992272): GTPase KRas isoform X1 [K07827]
  Nras (105991947): GTPase NRas [K07828]
  Rxra (105995651): retinoic acid receptor RXR-alpha [K08524]
  Rxrb (105999883): retinoic acid receptor RXR-beta isoform X1 [K08525]
  Rxrg (105989632): retinoic acid receptor RXR-gamma isoform X1 [K08526]
  Rarb (105981337): retinoic acid receptor beta isoform X1 [K08528]
  Mlh1 (105993750): DNA mismatch repair protein Mlh1 isoform X1 [K08734]
  Araf (106000303): serine/threonine-protein kinase A-Raf [K08845; EC 2.7.11.1]
  Csnk1a1 (105992610): casein kinase I isoform alpha isoform X1 [K08957; EC 2.7.11.1]
  105997857: casein kinase I isoform alpha-like isoform X1 [K08957; EC 2.7.11.1]
  E2f2 (105997893): transcription factor E2F2 [K09389]
  Gab1 (105995676): GRB2-associated-binding protein 1 [K09593]
  Jup (106003238): junction plakoglobin isoform X1 [K10056]
  Ddb2 (105996079): DNA damage-binding protein 2 isoform X1 [K10140]
  Tert (105983792): telomerase reverse transcriptase [K11126; EC 2.7.7.49]
  Tgfb1 (106000874): transforming growth factor beta-1 [K13375]
  Tgfb2 (105984796): transforming growth factor beta-2 isoform X1 [K13376]
  Tgfb3 (105983993): transforming growth factor beta-3 isoform X1 [K13377]
  Bak1 (105999887): bcl-2 homologous antagonist/killer [K14021]
  Shc2 (105990314): SHC-transforming protein 2 [K17447]
  Shc3 (105990929): SHC-transforming protein 3 [K17448]
  Shc4 (105980977): SHC-transforming protein 4 [K17449]
  E2f1 (105981580): transcription factor E2F1 [K17454]
  Fgf1 (105988744): fibroblast growth factor 1 [K18496]
  Fgf2 (105989908): fibroblast growth factor 2 [K18497]
  Cdx2 (105993910): homeobox protein CDX-2 [K22234]
  Reg4 (105987055): regenerating islet-derived protein 4 [K22244]
  Fgf21 (105994368): fibroblast growth factor 21 [K22429]
  Smad3 (105981178): mothers against decapentaplegic homolog 3 [K23605]
